L-histidine biosynthesis in Candidatus Pseudothioglobus singularis PS1

Class: Amino-acid biosynthesis. Proteins placed by automatic annotation (unreviewed entries).

Sub-pathway: L-histidine from 5-phospho-alpha-D-ribose 1-diphosphate
Step 1 of 9: ATP phosphoribosyltransferase (EC 2.4.2.17). Genes: hisG (W908_05495, A0A0M4M0E9)
  1-(5-phospho-beta-D-ribosyl)-ATP + diphosphate = 5-phospho-alpha-D-ribose 1-diphosphate + ATP [RHEA:18473]
Step 2 of 9: phosphoribosyl-ATP diphosphatase (EC 3.6.1.31). Genes: hisE (W908_02125, A0A0M4LNU3)
  1-(5-phospho-beta-D-ribosyl)-ATP + H2O = 1-(5-phospho-beta-D-ribosyl)-5'-AMP + diphosphate + H(+) [RHEA:22828]
Step 3 of 9: phosphoribosyl-AMP cyclohydrolase (EC 3.5.4.19); phosphoribosyl-ATP diphosphatase (EC 3.6.1.31). Genes: hisI (W908_02130, A0A0M5L061)
  1-(5-phospho-beta-D-ribosyl)-5'-AMP + H2O = 1-(5-phospho-beta-D-ribosyl)-5-[(5-phospho-beta-D-ribosylamino)methylideneamino]imidazole-4-carboxamide [RHEA:20049]
  1-(5-phospho-beta-D-ribosyl)-ATP + H2O = 1-(5-phospho-beta-D-ribosyl)-5'-AMP + diphosphate + H(+) [RHEA:22828]
Step 4 of 9: 1-(5-phosphoribosyl)-5-[(5-phosphoribosylamino)methylideneamino]imidazole-4-carboxamide isomerase (EC 5.3.1.16). Genes: hisA (W908_07595, A0A0M4LQQ0)
  1-(5-phospho-beta-D-ribosyl)-5-[(5-phospho-beta-D-ribosylamino)methylideneamino]imidazole-4-carboxamide = 5-[(5-phospho-1-deoxy-D-ribulos-1-ylimino)methylamino]-1-(5-phospho-beta-D-ribosyl)imidazole-4-carboxamide [RHEA:15469]
Step 5 of 9: imidazole glycerol-phosphate synthase (EC 4.3.2.10). Genes: hisF (W908_08645, A0A0M4L6L7)
  5-[(5-phospho-1-deoxy-D-ribulos-1-ylimino)methylamino]-1-(5-phospho-beta-D-ribosyl)imidazole-4-carboxamide + L-glutamine = D-erythro-1-(imidazol-4-yl)glycerol 3-phosphate + 5-amino-1-(5-phospho-beta-D-ribosyl)imidazole-4-carboxamide + L-glutamate + H(+) [RHEA:24793]
Step 5 of 9: imidazole glycerol-phosphate synthase (EC 4.3.2.10); glutaminase (EC 3.5.1.2). Genes: hisH (W908_07415, A0A0M4M121)
  5-[(5-phospho-1-deoxy-D-ribulos-1-ylimino)methylamino]-1-(5-phospho-beta-D-ribosyl)imidazole-4-carboxamide + L-glutamine = D-erythro-1-(imidazol-4-yl)glycerol 3-phosphate + 5-amino-1-(5-phospho-beta-D-ribosyl)imidazole-4-carboxamide + L-glutamate + H(+) [RHEA:24793]
  L-glutamine + H2O = L-glutamate + NH4(+) [RHEA:15889]
Step 6 of 9: imidazoleglycerol-phosphate dehydratase (EC 4.2.1.19). Genes: hisB (W908_07420, A0A0M4L692)
  D-erythro-1-(imidazol-4-yl)glycerol 3-phosphate = 3-(imidazol-4-yl)-2-oxopropyl phosphate + H2O [RHEA:11040]
Step 7 of 9: histidinol-phosphate transaminase (EC 2.6.1.9). Genes: hisC (W908_07440, A0A0M4M3N0), hisC (W908_04635, A0A0M5KRS9)
  L-histidinol phosphate + 2-oxoglutarate = 3-(imidazol-4-yl)-2-oxopropyl phosphate + L-glutamate [RHEA:23744]
Step 9 of 9: histidinol dehydrogenase (EC 1.1.1.23). Genes: hisD (W908_05500, A0A0M4L5P3)
  L-histidinol + 2 NAD(+) + H2O = L-histidine + 2 NADH + 3 H(+) [RHEA:20641]

Not placed at a step:
Other members. Genes: hisZ (W908_03925, A0A0M5KTR6)
